Type II secretion/Type IV pili in Flavobacterium johnsoniae UW101 ATCC 17061

Genome GCF_000016645.1 (Bacteroidota); 7 of 27 orthologous groups present.

- GspD, Type II/type III secretion systems/type IV pilus secretin GspD/PulD/PilQ/YscC/InvG/EscC/HrcC,GspD/ SctC family (COG1450): FJOH_RS03240 (WP_012022708.1, 634 aa)
- GspE, Type II secretion system/type IV pilus assembly ATPase GspE/PulE/PilB (COG2804): FJOH_RS03235 (WP_012022707.1, 467 aa)
- GspF, Type II secretion system/type IV pilus membrane platform protein GspF/PulF/PilC (COG1459): FJOH_RS03220 (WP_012022704.1, 375 aa)
- GspO, Type II secretion system/type IV prepilin peptidase GspO/PulO/PilD (COG2165): FJOH_RS03225 (WP_012022705.1, 144 aa)
- PulJ, Type II secretion system protein PulJ/XcpW (COG4795): FJOH_RS03215 (WP_012022703.1, 166 aa)
- PilF, Type IV pilus assembly pilotin PilF, contains TPR repeats (COG3063): FJOH_RS01230 (WP_012022337.1, 724 aa), FJOH_RS13435 (WP_012024656.1, 464 aa), FJOH_RS14600 (WP_012024873.1, 773 aa), FJOH_RS17170 (WP_012025298.1, 638 aa), FJOH_RS19065 (WP_044048383.1, 310 aa), FJOH_RS25020 (WP_316916411.1, 531 aa)
- PilJ, PilJ domain of type IV pilus chemoreceptor PilJ (COG6004): FJOH_RS23905 (WP_012026592.1, 603 aa)
Not found in this genome: EpsS (COG6003), FimT (COG4970), GspC (COG3031), GspL (COG4972), GspM (COG3166), GspN (COG6001), GspO (COG1989), GspS (COG6002), ComE (COG4796), PilO (COG3167), FimV (COG3170), PilA (COG4969), PilE (COG4968), PilT (COG2805), PilV (COG4967), PilW (COG4966), PilX (COG4726), PilY1 (COG3419), PilX2 (COG6006), PilY2 (COG6005)
